7-cyano-7-deazaguanine biosynthesis in Desulfohalobium retbaense DSM 5692

Class: Purine metabolism. Proteins placed by automatic annotation (unreviewed entries).

Member: 6-carboxytetrahydropterin synthase (EC 4.1.2.50). Genes: Dret_1395 (C8X2N5)
  7,8-dihydroneopterin 3'-triphosphate + H2O = 6-carboxy-5,6,7,8-tetrahydropterin + triphosphate + acetaldehyde + 2 H(+) [RHEA:27966]
